EMBL GEMs Streptococcus macacae NCTC 11558: Valine, leucine, and isoleucine metabolism
Organism: Streptococcus macacae NCTC 11558
15 reactions and 10 genes.
The model file names no subsystems; reactions are grouped by the subsystem or pathway that their identifiers have in BiGG, VMH, KEGG or MetaCyc, so a group may be only a fragment of its pathway.

1. Acetolactate synthase (ACLS), EC 2.2.1.6
   H+ + 2 Pyruvate => (S)-2-Acetolactate + CO2  (cytosol)
   Genes: WP_003078831.1 and WP_003080576.1

2. Ketol-acid reductoisomerase (2,3-dihydroxy-3-methylbutanoate) (KARA1), EC 1.1.1.86
   (R)-2,3-Dihydroxy-3-methylbutanoate + Nicotinamide adenine dinucleotide phosphate <=> (S)-2-Acetolactate + H+ + Nicotinamide adenine dinucleotide phosphate - reduced  (cytosol)
   Genes: WP_003082393.1

3. Dihydroxy-acid dehydratase (2,3-dihydroxy-3-methylbutanoate) (DHAD1), EC 4.2.1.9
   (R)-2,3-Dihydroxy-3-methylbutanoate => 3-Methyl-2-oxobutanoate + H2O  (cytosol)
   Genes: WP_003082227.1

4. 2-isopropylmalate synthase (IPPS), EC 2.3.3.13
   3-Methyl-2-oxobutanoate + Acetyl-CoA + H2O => 3-Carboxy-3-hydroxy-4-methylpentanoate + Coenzyme A + H+  (cytosol)
   Genes: WP_003080753.1

5. 2-isopropylmalate hydratase (IPPMIb), EC 4.2.1.33
   2-Isopropylmaleate + H2O <=> 3-Carboxy-3-hydroxy-4-methylpentanoate  (cytosol)
   Genes: WP_003079667.1 and WP_003082145.1

6. Valine transaminase (VALTA), EC 2.6.1.6
   2-Oxoglutarate + L-Valine <=> 3-Methyl-2-oxobutanoate + L-Glutamate  (cytosol)
   Genes: WP_040841506.1

7. Isoleucine transaminase (ILETA), EC 2.6.1.42
   2-Oxoglutarate + L-Isoleucine <=> (S)-3-Methyl-2-oxopentanoate + L-Glutamate  (cytosol)
   Genes: WP_040841506.1

8. Leucine transaminase (LEUTA), EC 2.6.1.67
   2-Oxoglutarate + L-Leucine <=> 4-Methyl-2-oxopentanoate + L-Glutamate  (cytosol)
   Genes: WP_040841506.1

9. 3-isopropylmalate dehydrogenase (IPMD), EC 1.1.1.85
   3-Carboxy-2-hydroxy-4-methylpentanoate + Nicotinamide adenine dinucleotide => 3-Carboxy-4-methyl-2-oxopentanoate + H+ + Nicotinamide adenine dinucleotide - reduced  (cytosol)
   Genes: WP_003079165.1

10. 2-Oxo-4-methyl-3-carboxypentanoate decarboxylation (OMCDC), EC 1.1.1.85
   3-Carboxy-4-methyl-2-oxopentanoate + H+ => 4-Methyl-2-oxopentanoate + CO2  (cytosol)
   Genes: WP_003079165.1 (can also be spontaneous)

11. 3-isopropylmalate dehydratase (IPPMIa), EC 4.2.1.33
   3-Carboxy-2-hydroxy-4-methylpentanoate <=> 2-Isopropylmaleate + H2O  (cytosol)
   Genes: WP_003079667.1 and WP_003082145.1

12. L-threonine deaminase (THRD_L), EC 4.3.1.19
   L-Threonine => 2-Oxobutanoate + Ammonium  (cytosol)
   Genes: WP_003079636.1

13. 2-aceto-2-hydroxybutanoate synthase (ACHBS), EC 2.2.1.6
   2-Oxobutanoate + H+ + Pyruvate => (S)-2-Aceto-2-hydroxybutanoate + CO2  (cytosol)
   Genes: WP_003078831.1 and WP_003080576.1

14. Ketol-acid reductoisomerase (2-Acetolactate) (KARA2), EC 1.1.1.86
   (S)-2-Aceto-2-hydroxybutanoate + H+ + Nicotinamide adenine dinucleotide phosphate - reduced <=> (R)-2,3-Dihydroxy-3-methylpentanoate + Nicotinamide adenine dinucleotide phosphate  (cytosol)
   Genes: WP_003082393.1

15. Dihydroxy-acid dehydratase (2,3-dihydroxy-3-methylpentanoate) (DHAD2), EC 4.2.1.9
   (R)-2,3-Dihydroxy-3-methylpentanoate => (S)-3-Methyl-2-oxopentanoate + H2O  (cytosol)
   Genes: WP_003082227.1

Genes: WP_003078831.1, WP_003080576.1, WP_003082227.1, WP_040841506.1, WP_003079165.1, WP_003079667.1, WP_003082145.1, WP_003080753.1, WP_003082393.1, WP_003079636.1